Ubiquinone biosynthesis in Desulfoprunum benzoelyticum

Class: Cofactor biosynthesis. Proteins placed by automatic annotation (unreviewed entries).

Member: demethylmenaquinone methyltransferase (EC 2.1.1.163). Genes: menG (HNQ81_003245, A0A840V6G0)
  a 2-demethylmenaquinol + S-adenosyl-L-methionine = a menaquinol + S-adenosyl-L-homocysteine + H(+) [RHEA:42640]
